# AMPK signaling pathway - Peromyscus leucopus (white-footed mouse)
KEGG pathway pleu04152
Organism: Peromyscus leucopus (white-footed mouse) (Eukaryotes > Animals > Mammals > Rodents)
Derived from the reference map by orthology, which does not show that the pathway is active here.
Class: Environmental Information Processing > Signal transduction

## Interactions and regulation (reference wiring, genes placed by orthology)
Key: -> activation, -| inhibition, => induced expression, =| repressed expression, --- binding, -+- dissociation, ..> indirect effect, -/- lost interaction, ... state change.
beta-D-Fructose 2,6-bisphosphate -> Pfkl/Pfkp/Pfkm
beta-D-Fructose 2,6-bisphosphate -| Fbp1/Fbp2
Hnf4a/114692596 [NR2A1] => G6pc1/G6pc2/G6pc3; Pck2/Pck1
Lep -> Lepr
Map3k7 -> Prkaa1 group (Prkaa1, Prkaa2, Prkab2, Prkab1, Prkag2, Prkag1, Prkag3) (phosphorylation)
Prkaa1 group -| Elavl1
Prkaa1 group -> Pfkfb1 group (Pfkfb1, Pfkfb2, Pfkfb3, Pfkfb4); Eef2k; Ppargc1a; Mlycd; the complex of Tsc1 + Tsc2 (phosphorylation)
Prkaa1 group -| Crtc2; Gys1/Gys2; Lipe; Hmgcr/114687932 [HMGCR]; Acacb; Acaca; Mtor/Rptor/Akt1s1; Tbc1d1; Cftr (phosphorylation)
Prkaa1 group -> Cd36 (indirect effect)
Prkaa1 group -| Srebf1 (indirect effect)
Crtc2 => Pck2/Pck1; Ppargc1a
Eef2k -| Eef2
Elavl1 -> Ccnd1; Ccna1/Ccna2
Ppargc1a ... Ppargc1a
Ppargc1a => Slc2a4
Tbc1d1 -| Rab2a group (Rab2a, Rab8a, Rab10, Rab11b, Rab14)
Rab2a group -> Slc2a4
Srebf1 => Fasn; Acaca; 114706427 [SCD] group (114706427 [SCD], 114706429 [SCD], 114706443 [SCD], 114708114 [SCD], 114708128 [SCD], 114708130 [SCD], 114708147 [SCD])
the complex of Tsc1 + Tsc2 -| Rheb
Rheb -> Mtor/Rptor/Akt1s1
Mtor/Rptor/Akt1s1 -> Rps6kb2/Rps6kb1; Pparg
Mtor/Rptor/Akt1s1 -| Eif4ebp1; Ulk1
Creb1 group (Creb1, Creb3l3, Creb3l2, Creb3l1, Creb3, Creb3l4, Creb5) --- Crtc2
Adipoq -> Adipor1/Adipor2
Adipor1/Adipor2 -> Calcium cation (indirect effect)
Calcium cation -> Camkk2
Camkk2 -> Prkaa1 group (phosphorylation)
Adra1a/114702710 [ADRA1A] -> Prkaa1 group (indirect effect)
the complex of Strada/Stradb + Cab39l/Cab39 + Stk11 -> Prkaa1 group (phosphorylation)
NAD+ -> Sirt1
Foxo1/Foxo3 ... Foxo1/Foxo3
Cidea -| Prkaa1 group
Malonyl-CoA -| Cpt1a/Cpt1b/Cpt1c
Igf1 -> Igf1r
Igf1r -> Irs1 group (Irs1, Irs2, Irs4, 114686777 [IRS3])
Irs1 group -> Pik3cd group (Pik3cd, Pik3cb, Pik3ca, Pik3r2, Pik3r1, Pik3r3)
Pik3cd group -> Phosphatidylinositol-3,4,5-trisphosphate
Phosphatidylinositol-3,4,5-trisphosphate -> Pdpk1
Pdpk1 -> Akt2/Akt3/Akt1 (phosphorylation)
Akt2/Akt3/Akt1 -| the complex of Tsc1 + Tsc2
Ins -> Insr
Insr -> Irs1 group

## Genes
114687932: hydroxymethylglutaryl-CoA reductase (NADPH) [K00021; EC 1.1.1.34]
Hmgcr (114694656): hydroxymethylglutaryl-CoA reductase (NADPH) [K00021; EC 1.1.1.34]
114706427: stearoyl-CoA desaturase (Delta-9 desaturase) [K00507; EC 1.14.19.1]
114706429: stearoyl-CoA desaturase (Delta-9 desaturase) [K00507; EC 1.14.19.1]
114706443: stearoyl-CoA desaturase (Delta-9 desaturase) [K00507; EC 1.14.19.1]
114708114: stearoyl-CoA desaturase (Delta-9 desaturase) [K00507; EC 1.14.19.1]
114708128: stearoyl-CoA desaturase (Delta-9 desaturase) [K00507; EC 1.14.19.1]
114708130: stearoyl-CoA desaturase (Delta-9 desaturase) [K00507; EC 1.14.19.1]
114708147: stearoyl-CoA desaturase (Delta-9 desaturase) [K00507; EC 1.14.19.1]
Fasn (114703909): fatty acid synthase [K00665; EC 2.3.1.85]
Gys1 (114684630): glycogen [starch] synthase, muscle [K00693; EC 2.4.1.11]
Gys2 (114700288): glycogen [starch] synthase, liver [K00693; EC 2.4.1.11]
Pfkl (114685798): ATP-dependent 6-phosphofructokinase, liver type isoform X1 [K00850; EC 2.7.1.11]
Pfkp (114707953): 6-phosphofructokinase 1 [K00850; EC 2.7.1.11]
Pfkm (114708562): ATP-dependent 6-phosphofructokinase, muscle type isoform X2 [K00850; EC 2.7.1.11]
Pik3cd (114684032): LOW QUALITY PROTEIN: phosphatidylinositol 4,5-bisphosphate 3-kinase catalytic subunit delta isoform [K00922; EC 2.7.1.153]
Pik3cb (114693559): phosphatidylinositol 4,5-bisphosphate 3-kinase catalytic subunit beta isoform [K00922; EC 2.7.1.153]
Pik3ca (114695335): phosphatidylinositol 4,5-bisphosphate 3-kinase catalytic subunit alpha isoform [K00922; EC 2.7.1.153]
G6pc1 (114682832): glucose-6-phosphatase [K01084; EC 3.1.3.9]
G6pc2 (114701789): glucose-6-phosphatase 2 [K01084; EC 3.1.3.9]
G6pc3 (114702219): glucose-6-phosphatase 3 [K01084; EC 3.1.3.9]
Pfkfb3 (114708214): 6-phosphofructo-2-kinase / fructose-2,6-biphosphatase 3 [K01103; EC 2.7.1.105, 3.1.3.46]
Mlycd (114697464): malonyl-CoA decarboxylase, mitochondrial [K01578; EC 4.1.1.9]
Pck2 (114708715): phosphoenolpyruvate carboxykinase [GTP], mitochondrial isoform X1 [K01596; EC 4.1.1.32]
Pck1 (114709825): phosphoenolpyruvate carboxykinase, cytosolic [GTP] [K01596; EC 4.1.1.32]
Acacb (114681306): LOW QUALITY PROTEIN: acetyl-CoA carboxylase 2 [K01946; EC 6.4.1.2, 6.3.4.14, 2.1.3.15]
Pik3r2 (114688966): phosphatidylinositol 3-kinase regulatory subunit beta isoform X1 [K02649]
Pik3r1 (114703850): phosphatidylinositol 3-kinase regulatory subunit alpha isoform X1 [K02649]
Pik3r3 (114706924): phosphatidylinositol 3-kinase regulatory subunit gamma isoform X1 [K02649]
Eef2 (114688116): elongation factor 2 [K03234]
Ppp2r1a (114686858): serine/threonine-protein phosphatase 2A 65 kDa regulatory subunit A alpha isoform [K03456]
Ppp2r1b (114690258): serine/threonine-protein phosphatase 2A 65 kDa regulatory subunit A beta isoform isoform X2 [K03456]
Fbp1 (114687414): fructose-1,6-bisphosphatase 1 [K03841; EC 3.1.3.11]
Fbp2 (114687416): fructose-1,6-bisphosphatase isozyme 2 [K03841; EC 3.1.3.11]
114702710: adrenergic receptor alpha-1A [K04135]
Adra1a (114707299): LOW QUALITY PROTEIN: alpha-1A adrenergic receptor [K04135]
Ppp2r2d (114693042): serine/threonine-protein phosphatase 2A 55 kDa regulatory subunit B delta isoform isoform X1 [K04354]
Ppp2r2b (114701602): serine/threonine-protein phosphatase 2A 55 kDa regulatory subunit B beta isoform isoform X3 [K04354]
Ppp2r2c (114702071): protein phosphatase 2, regulatory subunit B, gamma isoform X1 [K04354]
Ppp2r2a (114707321): serine/threonine-protein phosphatase 2A 55 kDa regulatory subunit B alpha isoform isoform X1 [K04354]
Ppp2ca (114683042): serine/threonine-protein phosphatase 2A catalytic subunit alpha isoform [K04382; EC 3.1.3.16]
Ppp2cb (114698498): serine/threonine-protein phosphatase 2A catalytic subunit beta isoform [K04382; EC 3.1.3.16]
Map3k7 (114695419): mitogen-activated protein kinase kinase kinase 7 isoform X1 [K04427; EC 2.7.11.25]
Akt2 (114681524): RAC-beta serine/threonine-protein kinase isoform X1 [K04456; EC 2.7.11.1]
Akt3 (114690660): RAC-gamma serine/threonine-protein kinase isoform X1 [K04456; EC 2.7.11.1]
Akt1 (114703046): RAC-alpha serine/threonine-protein kinase [K04456; EC 2.7.11.1]
Ccnd1 (114694498): G1/S-specific cyclin-D1 isoform X2 [K04503]
Ins (114695174): insulin [K04526]
Insr (114683184): insulin receptor isoform X3 [K04527; EC 2.7.10.1]
Rps6kb2 (114685999): ribosomal protein S6 kinase beta-2 isoform X1 [K04688; EC 2.7.11.1]
Rps6kb1 (114699281): ribosomal protein S6 kinase beta-1 isoform X1 [K04688; EC 2.7.11.1]
Cftr (114694716): LOW QUALITY PROTEIN: cystic fibrosis transmembrane conductance regulator [K05031; EC 5.6.1.6]
Lepr (114693727): leptin receptor isoform X1 [K05062]
Igf1r (114695462): insulin-like growth factor 1 receptor [K05087; EC 2.7.10.1]
Lep (114691117): leptin [K05424]
Igf1 (114700619): insulin-like growth factor I isoform X2 [K05459]
Creb1 (114705057): cyclic AMP-responsive element-binding protein 1 isoform X1 [K05870]
Cd36 (114708224): platelet glycoprotein 4 [K06259]
Pdpk1 (114680796): 3-phosphoinositide-dependent protein kinase 1 isoform X1 [K06276; EC 2.7.11.1]
Ccna1 (114695883): cyclin-A1 [K06627]
Ccna2 (114707180): cyclin-A2 [K06627]
Irs2 (114695106): insulin receptor substrate 2 [K07187]
Lipe (114685349): hormone-sensitive lipase isoform X3 [K07188; EC 3.1.1.79]
Slc2a4 (114693201): solute carrier family 2, facilitated glucose transporter member 4 [K07191]
Srebf1 (114682571): LOW QUALITY PROTEIN: sterol regulatory element-binding protein 1 [K07197]
Prkaa1 (114697339): 5'-AMP-activated protein kinase catalytic subunit alpha-1 isoform X1 [K07198; EC 2.7.11.31]
Prkaa2 (114705848): 5'-AMP-activated protein kinase catalytic subunit alpha-2 isoform X1 [K07198; EC 2.7.11.31]
Prkab2 (114680913): 5'-AMP-activated protein kinase subunit beta-2 [K07199]
Prkab1 (114682608): 5'-AMP-activated protein kinase subunit beta-1 [K07199]
Prkag2 (114700068): 5'-AMP-activated protein kinase subunit gamma-2 isoform X1 [K07200]
Prkag1 (114708542): 5'-AMP-activated protein kinase subunit gamma-1 [K07200]
Prkag3 (114709328): 5'-AMP-activated protein kinase subunit gamma-3 isoform X4 [K07200]
Foxo1 (114695858): LOW QUALITY PROTEIN: forkhead box protein O1 [K07201]
Ppargc1a (114690914): peroxisome proliferator-activated receptor gamma coactivator 1-alpha isoform X1 [K07202]
Mtor (114709670): LOW QUALITY PROTEIN: serine/threonine-protein kinase mTOR [K07203; EC 2.7.11.1]
Rptor (114680595): regulatory-associated protein of mTOR isoform X1 [K07204]
Eif4ebp1 (119089216): eukaryotic translation initiation factor 4E-binding protein 1 [K07205]
Tsc1 (114702777): hamartin isoform X1 [K07206]
Tsc2 (114680760): tuberin isoform X1 [K07207]
Rheb (114700070): GTP-binding protein Rheb [K07208]
114692596: hepatocyte nuclear factor 4-alpha [K07292]
Hnf4a (119087919): hepatocyte nuclear factor 4-alpha [K07292]
Adipoq (114697106): adiponectin isoform X2 [K07296]
Adipor1 (114698109): adiponectin receptor protein 1 [K07297]
Adipor2 (114700758): adiponectin receptor protein 2 isoform X1 [K07297]
Stk11 (114684084): serine/threonine-protein kinase STK11 isoform X1 [K07298; EC 2.7.11.1]
Camkk2 (114704555): calcium/calmodulin-dependent protein kinase kinase 2 isoform X1 [K07359; EC 2.7.11.17]
Rab2a (114699448): ras-related protein Rab-2A [K07877]
Rab14 (114704702): ras-related protein Rab-14 [K07881]
Rab8a (114709578): ras-related protein Rab-8A isoform X2 [K07901]
Rab10 (114696475): ras-related protein Rab-10 isoform X1 [K07903]
Rab11b (114685319): ras-related protein Rab-11B [K07905]
Strada (114690407): STE20-related kinase adapter protein alpha isoform X1 [K08271]
Cab39l (114693838): calcium-binding protein 39-like isoform X1 [K08272]
Cab39 (114697863): calcium-binding protein 39 isoform X1 [K08272]
Eef2k (114692181): elongation factor 2 kinase [K08292; EC 2.7.11.20]
Pparg (114689632): peroxisome proliferator-activated receptor gamma isoform X1 [K08530]
Cpt1a (114694545): carnitine O-palmitoyltransferase 1, liver isoform [K08765; EC 2.3.1.21]
Creb5 (114689726): cyclic AMP-responsive element-binding protein 5 isoform X1 [K09047]
Creb3l3 (114688126): cyclic AMP-responsive element-binding protein 3-like protein 3 isoform X1 [K09048]
Creb3l2 (114691010): cyclic AMP-responsive element-binding protein 3-like protein 2 [K09048]
Creb3l1 (114699702): cyclic AMP-responsive element-binding protein 3-like protein 1 [K09048]
Creb3 (114703207): cyclic AMP-responsive element-binding protein 3 [K09048]
Creb3l4 (114707907): cyclic AMP-responsive element-binding protein 3-like protein 4 [K09048]
Foxo3 (114707517): LOW QUALITY PROTEIN: forkhead box protein O3 [K09408]
Acaca (114707702): acetyl-CoA carboxylase 1 isoform X1 [K11262; EC 6.4.1.2, 6.3.4.14, 2.1.3.15]
Sirt1 (114701128): NAD-dependent protein deacetylase sirtuin-1 [K11411; EC 2.3.1.286]
114689064: serine/threonine-protein phosphatase 2A regulatory subunit B'' [K11583]
Ppp2r3c (114693374): serine/threonine-protein phosphatase 2A regulatory subunit B'' subunit gamma [K11583]
Ppp2r3a (114693540): serine/threonine-protein phosphatase 2A regulatory subunit B'' subunit alpha isoform X1 [K11583]
Ppp2r5b (114682088): serine/threonine-protein phosphatase 2A 56 kDa regulatory subunit beta isoform [K11584]
Ppp2r5e (114683665): serine/threonine-protein phosphatase 2A 56 kDa regulatory subunit epsilon isoform isoform X1 [K11584]
Ppp2r5a (114687192): LOW QUALITY PROTEIN: serine/threonine-protein phosphatase 2A 56 kDa regulatory subunit alpha isoform [K11584]
Ppp2r5c (114703087): serine/threonine-protein phosphatase 2A 56 kDa regulatory subunit gamma isoform isoform X1 [K11584]
Ppp2r5d (114705315): serine/threonine-protein phosphatase 2A 56 kDa regulatory subunit delta isoform isoform X1 [K11584]
Elavl1 (114686074): ELAV-like protein 1 [K13088]
Irs1 (114696438): insulin receptor substrate 1 [K16172]
Akt1s1 (114684368): proline-rich AKT1 substrate 1 isoform X4 [K16184]
Crtc2 (114707916): CREB-regulated transcription coactivator 2 isoform X1 [K16333]
114686777: insulin receptor substrate 3 [K17445]
Irs4 (114698331): insulin receptor substrate 4 [K17446]
Stradb (114704417): STE20-related kinase adapter protein beta isoform X1 [K17532]
Tbc1d1 (114692411): TBC1 domain family member 1 [K18341]
Pfkfb1 (114702870): 6-phosphofructo-2-kinase / fructose-2,6-biphosphatase 1 [K19028; EC 2.7.1.105, 3.1.3.46]
Pfkfb2 (114696967): 6-phosphofructo-2-kinase/fructose-2, 6-bisphosphatase 2 isoform X1 [K19029; EC 2.7.1.105, 3.1.3.46]
Pfkfb4 (114705211): 6-phosphofructo-2-kinase / fructose-2,6-biphosphatase 4 [K19030; EC 2.7.1.105, 3.1.3.46]
Cpt1b (114693032): carnitine O-palmitoyltransferase 1, muscle isoform [K19523; EC 2.3.1.21]
Cpt1c (114684350): carnitine O-palmitoyltransferase 1, brain isoform isoform X1 [K19524; EC 2.3.1.21]
Ulk1 (114682897): serine/threonine-protein kinase ULK1 isoform X1 [K21357; EC 2.7.11.1]
Cidea (114682359): cell death activator CIDE-A [K25893]
